A KEGG organism pathway
Organism: Brachyistius frenatus (kelp perch) (Eukaryotes > Animals > Fishes > other Teleostei)
Derived from the reference map by orthology, which does not show that the pathway is active here.

## Reaction sequence 1 (genes listed for only part of it)
Step 1: L-Histidine => Urocanate. L-Histidine <=> Urocanate + Ammonia (R01168, EC 4.3.1.3). Catalysed by histidine ammonia-lyase: hal (138619010).
Step 2: Urocanate => 4-Imidazolone-5-propanoate. 4-Imidazolone-5-propanoate <=> Urocanate + H2O (R02914, EC 4.2.1.49). Catalysed by urocanate hydratase: uroc1 (138626179).
Step 3: 4-Imidazolone-5-propanoate => N-Formimino-L-glutamate. 4-Imidazolone-5-propanoate + H2O <=> N-Formimino-L-glutamate (R02288, EC 3.5.2.7). Catalysed by imidazolonepropionase: amdhd1 (138621982).
Step 4: N-Formimino-L-glutamate => N-Formyl-L-glutamate. Reaction R02286. No gene is listed for this step.
Step 5: N-Formyl-L-glutamate => L-Glutamate. Reaction R00525. No gene is listed for this step.
- Alternative to steps 4-5: N-Formimino-L-glutamate <=> L-Glutamate. 5-Formiminotetrahydrofolate + L-Glutamate <=> Tetrahydrofolate + N-Formimino-L-glutamate (R02287, EC 2.1.2.5). Catalysed by glutamate formiminotransferase / formiminotetrahydrofolate cyclodeaminase: ftcd (138634346).

## Further reactions
- Imidazole-4-acetaldehyde => Imidazole-4-acetate. Imidazole-4-acetaldehyde + NAD+ + H2O <=> Imidazole-4-acetate + NADH + H+ (R04065, EC 1.2.1.3). Catalysed by aldehyde dehydrogenase (NAD+): aldh16a1 (138627709), 138631999, aldh3a2b (138633180), 138636739, 138636740; aldehyde dehydrogenase family 9 member A1: aldh9a1b (138633317), aldh9a1a.1 (138633469); aldehyde dehydrogenase family 7 member A1: aldh7a1 (138618779).
- N-Formyl-L-aspartate => L-Aspartate. N-Formyl-L-aspartate + H2O <=> Formate + L-Aspartate (R00526, EC 3.5.1.15). Catalysed by aspartoacylase: aspa (138622121).
- Carnosine => L-Histidine. Carnosine + H2O <=> beta-Alanine + L-Histidine (R01166, EC 3.4.13.18). Catalysed by cytosolic nonspecific dipeptidase: cndp2 (138618470).
- L-Histidine => Histamine. L-Histidine <=> Histamine + CO2 (R01167, EC 4.1.1.22). Catalysed by histidine decarboxylase: hdc (138625062).
- Histamine => Imidazole-4-acetaldehyde. Histamine + Oxygen + H2O <=> Imidazole-4-acetaldehyde + Ammonia + Hydrogen peroxide (R02150, EC 1.4.3.22). Catalysed by diamine oxidase: aoc1 (138636469).
- Histamine => N-Methylhistamine. S-Adenosyl-L-methionine + Histamine <=> S-Adenosyl-L-homocysteine + N-Methylhistamine (R02155, EC 2.1.1.8). Catalysed by histamine N-methyltransferase: 138620968.
- N-Methylhistamine => Methylimidazole acetaldehyde. N-Methylhistamine + H2O + Oxygen <=> Methylimidazole acetaldehyde + Ammonia + Hydrogen peroxide (R04674, EC 1.4.3.22, 1.4.3.4). Catalysed by monoamine oxidase: 138624710, maoa (138628807); diamine oxidase: aoc1.
- Methylimidazole acetaldehyde => Methylimidazoleacetic acid. Methylimidazole acetaldehyde + NAD+ + H2O <=> Methylimidazoleacetic acid + NADH + H+ (R04996, EC 1.2.1.5). Catalysed by aldehyde dehydrogenase (NAD(P)+): aldh3b4 (138627259), aldh3b1 (138634588).
- Carnosine => beta-Alanyl-N(pi)-methyl-L-histidine. S-Adenosyl-L-methionine + Carnosine <=> S-Adenosyl-L-homocysteine + beta-Alanyl-N(pi)-methyl-L-histidine (R02144, EC 2.1.1.22). Catalysed by carnosine N-methyltransferase: carnmt1 (138621565).

The pathway described above: Histidine metabolism - Brachyistius frenatus (kelp perch)
KEGG pathway bfre00340
Class: Metabolism > Amino acid metabolism

## Modules complete in this genome
- Histidine degradation, histidine => N-formiminoglutamate => glutamate (M00045)
